# Lysosome - Panthera uncia (snow leopard)
KEGG pathway puc04142
Organism: Panthera uncia (snow leopard) (Eukaryotes > Animals > Mammals > Carnivora)
Derived from the reference map by orthology, which does not show that the pathway is active here.
Class: Cellular Processes > Transport and catabolism

[Genes]
* PIKFYVE (125911253): 1-phosphatidylinositol 3-phosphate 5-kinase isoform X1 [K00921; EC 2.7.1.150]
* LIPA (125933216): lysosomal acid lipase/cholesteryl ester hydrolase [K01052; EC 3.1.1.13]
* PPT1 (125913537): palmitoyl-protein thioesterase 1 [K01074; EC 3.1.2.22]
* PPT2 (125938411): lysosomal thioesterase PPT2 [K01074; EC 3.1.2.22]
* NAGPA (125927280): N-acetylglucosamine-1-phosphodiester alpha-N-acetylglucosaminidase [K01125; EC 3.1.4.45]
* GALNS (125916546): N-acetylgalactosamine-6-sulfatase isoform X1 [K01132; EC 3.1.6.4]
* ARSA (125919755): arylsulfatase A [K01134; EC 3.1.6.8]
* ARSB (125934941): arylsulfatase B [K01135; EC 3.1.6.12]
* IDS (125932040): iduronate 2-sulfatase isoform X1 [K01136; EC 3.1.6.13]
* GNS (125919298): N-acetylglucosamine-6-sulfatase [K01137; EC 3.1.6.14]
* DNASE2 (125929035): LOW QUALITY PROTEIN: deoxyribonuclease-2-alpha [K01158; EC 3.1.22.1]
* NEU1 (125938428): sialidase-1 [K01186; EC 3.2.1.18]
* GLA (125931832): alpha-galactosidase A [K01189; EC 3.2.1.22]
* MANBA (125923688): beta-mannosidase [K01192; EC 3.2.1.25]
* GUSB (125928153): beta-glucuronidase isoform X1 [K01195; EC 3.2.1.31]
* HYAL2 (125929384): hyaluronidase-2 [K01197; EC 3.2.1.35]
* HYAL1 (125929386): hyaluronidase-1 isoform X1 [K01197; EC 3.2.1.35]
* HYAL3 (125929392): hyaluronidase-3 [K01197; EC 3.2.1.35]
* 125930110: hyaluronidase-4-like [K01197; EC 3.2.1.35]
* SPAM1 (125930111): hyaluronidase PH-20 [K01197; EC 3.2.1.35]
* 125931013: hyaluronidase-4 [K01197; EC 3.2.1.35]
* GBA1 (125925702): lysosomal acid glucosylceramidase isoform X1 [K01201; EC 3.2.1.45]
* GALC (125909279): galactocerebrosidase isoform X1 [K01202; EC 3.2.1.46]
* NAGA (125920377): alpha-N-acetylgalactosaminidase [K01204; EC 3.2.1.49]
* NAGLU (125926572): alpha-N-acetylglucosaminidase isoform X1 [K01205; EC 3.2.1.50]
* FUCA1 (125912956): tissue alpha-L-fucosidase [K01206; EC 3.2.1.51]
* FUCA2 (125938005): plasma alpha-L-fucosidase [K01206; EC 3.2.1.51]
* IDUA (125922539): alpha-L-iduronidase isoform X1 [K01217; EC 3.2.1.76]
* CTSC (125938142): dipeptidyl peptidase 1 isoform X1 [K01275; EC 3.4.14.1]
* TPP1 (125936730): tripeptidyl-peptidase 1 [K01279; EC 3.4.14.9]
* 125909632: cathepsin G-like [K01319; EC 3.4.21.20]
* CTSB (125923230): cathepsin B isoform X1 [K01363; EC 3.4.22.1]
* 125909105: procathepsin L-like isoform X1 [K01365; EC 3.4.22.15]
* 125909195: procathepsin L-like [K01365; EC 3.4.22.15]
* 125909260: procathepsin L-like [K01365; EC 3.4.22.15]
* 125909385: procathepsin L isoform X1 [K01365; EC 3.4.22.15]
* 125909644: procathepsin L-like [K01365; EC 3.4.22.15]
* 125909870: procathepsin L-like [K01365; EC 3.4.22.15]
* 125910034: procathepsin L-like [K01365; EC 3.4.22.15]
* 125911719: procathepsin L [K01365; EC 3.4.22.15]
* CTSH (125910846): pro-cathepsin H [K01366; EC 3.4.22.16]
* CTSS (125912123): cathepsin S [K01368; EC 3.4.22.27]
* LGMN (125909234): legumain isoform X1 [K01369; EC 3.4.22.34]
* CTSK (125912125): cathepsin K [K01371; EC 3.4.22.38]
* CTSF (125911794): cathepsin F [K01373; EC 3.4.22.41]
* CTSO (125923780): cathepsin O [K01374; EC 3.4.22.42]
* CTSD (125911553): cathepsin D [K01379; EC 3.4.23.5]
* CTSE (125925480): cathepsin E isoform X1 [K01382; EC 3.4.23.34]
* AGA (125923469): N(4)-(beta-N-acetylglucosaminyl)-L-asparaginase [K01444; EC 3.5.1.26]
* SGSH (125926281): N-sulphoglucosamine sulphohydrolase [K01565; EC 3.10.1.1]
* ATP6V1H (125924691): V-type H+-transporting ATPase subunit H [K02144]
* ATP6V1A (125920967): V-type proton ATPase catalytic subunit A isoform X1 [K02145; EC 7.1.2.2]
* 125931695: V-type proton ATPase catalytic subunit A-like [K02145; EC 7.1.2.2]
* ATP6V0D1 (125916316): V-type H+-transporting ATPase subunit d [K02146]
* ATP6V0D2 (125924577): V-type H+-transporting ATPase subunit d [K02146]
* ATP6V1B2 (125923843): V-type proton ATPase subunit B, brain isoform [K02147]
* ATP6V1B1 (125937089): V-type proton ATPase subunit B, kidney isoform [K02147]
* ATP6V1C1 (125924776): V-type H+-transporting ATPase subunit C [K02148]
* ATP6V1C2 (125937682): V-type H+-transporting ATPase subunit C [K02148]
* ATP6V1D (125909431): V-type H+-transporting ATPase subunit D [K02149]
* ATP6V1E1 (125918701): V-type H+-transporting ATPase subunit E [K02150]
* ATP6V1E2 (125936229): V-type H+-transporting ATPase subunit E [K02150]
* ATP6V1F (125930131): V-type H+-transporting ATPase subunit F [K02151]
* ATP6V1G3 (125925371): V-type H+-transporting ATPase subunit G [K02152]
* ATP6V1G1 (125927205): V-type H+-transporting ATPase subunit G [K02152]
* ATP6V1G2 (125938468): V-type H+-transporting ATPase subunit G [K02152]
* ATP6V0E2 (125930290): V-type H+-transporting ATPase subunit e [K02153]
* ATP6V0E1 (125935001): V-type H+-transporting ATPase subunit e [K02153]
* ATP6V0A2 (125914257): LOW QUALITY PROTEIN: V-type proton ATPase 116 kDa subunit a 2 [K02154]
* ATP6V0A1 (125926569): V-type proton ATPase 116 kDa subunit a 1 isoform X1 [K02154]
* ATP6V0A4 (125930192): V-type proton ATPase 116 kDa subunit a 4 [K02154]
* TCIRG1 (125930270): V-type proton ATPase 116 kDa subunit a 3 isoform X1 [K02154]
* ATP6V0C (125927198): V-type H+-transporting ATPase 16kDa proteolipid subunit [K02155]
* ATP6V0B (125912672): V-type H+-transporting ATPase 21kDa proteolipid subunit [K03661]
* ATP6AP1 (125932089): V-type H+-transporting ATPase S1 subunit [K03662]
* 125922091: ragulator complex protein LAMTOR3 [K04370]
* LAMTOR3 (125922966): ragulator complex protein LAMTOR3 [K04370]
* CLTA (125919696): clathrin light chain A [K04644]
* CLTB (125934976): clathrin light chain B isoform X1 [K04645]
* CLTCL1 (125914454): clathrin heavy chain 2 isoform X1 [K04646]
* CLTC (125927419): clathrin heavy chain 1 isoform X1 [K04646]
* MCOLN1 (125928987): mucolipin 1 [K04992]
* MCOLN2 (125913379): mucolipin 2 [K04993]
* MCOLN3 (125913391): mucolipin 3 [K04994]
* CLCN7 (125927134): H(+)/Cl(-) exchange transporter 7 isoform X1 [K05016]
* TLR3 (125923459): toll-like receptor 3 [K05401]
* TLR7 (125931478): toll-like receptor 7 [K05404]
* ABCA2 (125923605): ATP-binding cassette, subfamily A (ABC1), member 2 [K05642]
* ABCA5 (125926705): ATP-binding cassette, subfamily A (ABC1), member 5 [K05648]
* ABCB9 (125914236): ABC-type oligopeptide transporter ABCB9 [K05656]
* PLA2G15 (125916522): phospholipase A2 group XV isoform X1 [K06129; EC 3.1.1.5]
* CD63 (125919196): CD63 antigen [K06497]
* CD68 (125927024): macrosialin [K06501]
* LAMP2 (125932256): LOW QUALITY PROTEIN: lysosome-associated membrane glycoprotein 2 [K06528]
* LAMP1 (125933976): lysosome-associated membrane glycoprotein 1 isoform X1 [K06528]
* CD164 (125938787): sialomucin core protein 24 [K06546]
* LAMP3 (125921141): lysosome-associated membrane glycoprotein 3 isoform X1 [K06562]
* IGF2R (125939030): cation-independent mannose-6-phosphate receptor [K06564]
* MTOR (125913121): serine/threonine-protein kinase mTOR [K07203; EC 2.7.11.1]
* RPTOR (125926268): regulatory-associated protein of mTOR [K07204]
* RAB7A (125929690): ras-related protein Rab-7a [K07897; EC 3.6.5.2]
* ARL8A (125925401): ADP-ribosylation factor-like protein 8A [K07955]
* ARL8B (125929589): ADP-ribosylation factor-like protein 8B [K07955]
* SLC2A6 (125923076): MFS transporter, SP family, solute carrier family 2 (facilitated glucose transporter), member 6 [K08144]
* GNPTAB (125919478): N-acetylglucosamine-1-phosphotransferase subunits alpha/beta isoform X1 [K08239; EC 2.7.8.17]
* MLST8 (125927183): target of rapamycin complex subunit LST8 isoform X1 [K08266]
* 125917466: biogenesis of lysosome-related organelles complex 1 subunit 4-like [K08366]
* 125917470: biogenesis of lysosome-related organelles complex 1 subunit 4-like [K08366]
* STX17 (125926181): syntaxin-17 [K08491]
* SNAP29 (125914469): synaptosomal-associated protein 29 [K08509]
* VAMP8 (125937409): vesicle-associated membrane protein 8 [K08512]
* 125922864: uncharacterized protein LOC125922864 isoform X1 [K08515]
* VAMP7 (125932122): vesicle-associated membrane protein 7 [K08515]
* NAPSA (125915922): napsin-A [K08565; EC 3.4.23.-]
* CTSZ (125936450): cathepsin Z [K08568; EC 3.4.18.1]
* CTSW (125912231): cathepsin W [K08569; EC 3.4.22.-]
* TFE3 (125931673): transcription factor E3 isoform X1 [K09105]
* MITF (125929563): microphthalmia-associated transcription factor isoform X1 [K09455]
* GNPTG (125927136): N-acetylglucosamine-1-phosphate transferase, gamma subunit [K10087]
* M6PR (125920077): cation-dependent mannose-6-phosphate receptor isoform X1 [K10089]
* TLR9 (125929434): toll-like receptor 9 [K10161]
* TLR8 (125931479): toll-like receptor 8 isoform X1 [K10170]
* HGSNAT (125923840): heparan-alpha-glucosaminide N-acetyltransferase isoform X1 [K10532; EC 2.3.1.78]
* TELO2 (125927143): telomere length regulation protein TEL2 homolog [K11137]
* AP2A1 (125915114): AP-2 complex subunit alpha-1 isoform X1 [K11824]
* AP2A2 (125937774): AP-2 complex subunit alpha-2 isoform X1 [K11824]
* AP2B1 (125926788): AP-2 complex subunit beta isoform X1 [K11825]
* AP2M1 (125921128): AP-2 complex subunit mu [K11826]
* AP2S1 (125915332): AP-2 complex subunit sigma [K11827]
* SLC17A5 (125938638): MFS transporter, ACS family, solute carrier family 17 (sodium-dependent inorganic phosphate cotransporter), member 5 [K12301]
* ENTPD4 (125923345): ectonucleoside triphosphate diphosphohydrolase 4 isoform X1 [K12305; EC 3.6.1.6]
* MFSD8 (125922420): MFS transporter, DHA1 family, ceroid-lipofuscinosis neuronal protein 7 [K12307]
* GLB1 (125921461): beta-galactosidase isoform X1 [K12309; EC 3.2.1.23]
* CTBS (125912454): di-N-acetylchitobiase [K12310; EC 3.2.1.-]
* MAN2B1 (125929023): lysosomal alpha-mannosidase isoform X1 [K12311; EC 3.2.1.24]
* GAA (125926285): lysosomal alpha-glucosidase [K12316; EC 3.2.1.20]
* SLC11A1 (125911187): natural resistance-associated macrophage protein 1 [K12347]
* ASAH1 (125923438): acid ceramidase isoform X1 [K12348; EC 3.5.1.23]
* SMPD1 (125936827): sphingomyelin phosphodiesterase isoform X1 [K12350; EC 3.1.4.12]
* CLN6 (125908912): ceroid-lipofuscinosis neuronal protein 6 [K12359]
* CLN8 (125923503): protein CLN8 [K12360]
* HEXA (125908933): beta-hexosaminidase subunit alpha isoform X1 [K12373; EC 3.2.1.52]
* HEXB (125935229): beta-hexosaminidase subunit beta [K12373; EC 3.2.1.52]
* PSAP (125933271): prosaposin [K12382]
* GM2A (125934536): ganglioside GM2 activator [K12383]
* SCARB2 (125922839): lysosome membrane protein 2 [K12384]
* NPC1 (125914774): Niemann-Pick C1 protein [K12385]
* CTNS (125926918): cystinosin isoform X1 [K12386]
* SORT1 (125912300): sortilin [K12388]
* CLN3 (125928018): battenin [K12389]
* CLN5 (125933882): ceroid-lipofuscinosis neuronal protein 5 [K12390]
* AP1G2 (125909669): AP-1 complex subunit gamma-like 2 isoform X1 [K12391]
* AP1G1 (125916367): AP-1 complex subunit gamma-1 [K12391]
* AP1B1 (125913943): AP-1 complex subunit beta-1 isoform X1 [K12392]
* AP1M1 (125929173): AP-1 complex subunit mu-1 isoform X1 [K12393]
* AP1M2 (125930553): AP-1 complex subunit mu-2 [K12393]
* AP1S1 (125928212): AP-1 complex subunit sigma-1A [K12394]
* AP1S2 (125931505): AP-1 complex subunit sigma-2 isoform X1 [K12394]
* AP1S3 (125911750): AP-1 complex subunit sigma-3 [K12395]
* AP3D1 (125928817): AP-3 complex subunit delta-1 isoform X1 [K12396]
* AP3B2 (125910756): AP-3 complex subunit beta-2 isoform X1 [K12397]
* AP3B1 (125935772): AP-3 complex subunit beta-1 isoform X1 [K12397]
* AP3M2 (125923304): AP-3 complex subunit mu-2 [K12398]
* AP3M1 (125933300): AP-3 complex subunit mu-1 [K12398]
* AP3S2 (125910787): AP-3 complex subunit sigma-2 isoform X1 [K12399]
* AP3S1 (125935406): AP-3 complex subunit sigma-1 [K12399]
* AP4E1 (125908845): AP-4 complex subunit epsilon-1 isoform X1 [K12400]
* AP4B1 (125912227): AP-4 complex subunit beta-1 isoform X1 [K12401]
* AP4M1 (125928263): AP-4 complex subunit mu-1 isoform X1 [K12402]
* AP4S1 (125909599): AP-4 complex subunit sigma-1 isoform X1 [K12403]
* 125931776: AP-4 complex subunit sigma-1-like [K12403]
* GGA1 (125919582): ADP-ribosylation factor-binding protein GGA1 isoform X1 [K12404]
* GGA3 (125926375): ADP-ribosylation factor-binding protein GGA3 [K12404]
* GGA2 (125927955): ADP-ribosylation factor-binding protein GGA2 [K12404]
* CTSA (125936523): lysosomal protective protein isoform X1 [K13289; EC 3.4.16.5]
* NPC2 (125909360): Niemann-Pick C2 protein [K13443]
* SUMF1 (125929584): formylglycine-generating enzyme [K13444; EC 1.8.3.7]
* TPCN2 (125930067): two pore calcium channel protein 2 [K14077]
* SLC36A1 (125934531): proton-coupled amino acid transporter 1 isoform X1 [K14209]
* SLC36A2 (125934532): proton-coupled amino acid transporter 2 [K14209]
* SLC36A3 (125934534): proton-coupled amino acid transporter 3 isoform X1 [K14209]
* SLC36A4 (125938338): proton-coupled amino acid transporter 4 [K14209]
* ACP5 (125929016): tartrate-resistant acid phosphatase type 5 [K14379; EC 3.1.3.2]
* ACP2 (125934061): lysosomal acid phosphatase isoform X1 [K14410; EC 3.1.3.2]
* SLC38A9 (125935622): solute carrier family 38 (sodium-coupled neutral amino acid transporter), member 9 [K14995]
* TFEB (125938251): transcription factor EB [K15590]
* AKT1S1 (125915937): proline-rich AKT1 substrate 1 isoform X1 [K16184]
* RRAGA (125914238): Ras-related GTP-binding protein A/B [K16185]
* RRAGB (125932168): Ras-related GTP-binding protein A/B [K16185]
* RRAGC (125912740): Ras-related GTP-binding protein C/D [K16186]
* RRAGD (125937948): Ras-related GTP-binding protein C/D [K16186]
* LAMTOR5 (125912274): ragulator complex protein LAMTOR5 [K16344]
* BLOC1S2 (125932883): biogenesis of lysosome-related organelles complex 1 subunit 2 [K16750]
* TPCN1 (125914161): two pore calcium channel protein 1 [K16896]
* VPS26B (125914965): vacuolar protein sorting-associated protein 26B [K18466]
* VPS26A (125932689): vacuolar protein sorting-associated protein 26A isoform X1 [K18466]
* VPS29 (125914184): vacuolar protein sorting-associated protein 29 [K18467]
* VPS35 (125915744): vacuolar protein sorting-associated protein 35 [K18468]
* AP5B1 (125912115): AP-5 complex subunit beta-1 [K19022]
* AP5M1 (125908757): AP-5 complex subunit mu-1 isoform X1 [K19023]
* AP5S1 (125936147): AP-5 complex subunit sigma-1 [K19024]
* AP5Z1 (125928322): AP-5 complex subunit zeta-1 isoform X1 [K19025]
* SPG11 (125909950): spatacsin [K19026]
* ZFYVE26 (125909414): zinc finger FYVE domain-containing protein 26 [K19027]
* LITAF (125927891): lipopolysaccharide-induced tumor necrosis factor-alpha factor [K19363]
* VPS13C (125910061): intermembrane lipid transfer protein VPS13C isoform X1 [K19525]
* VPS13A (125925046): intermembrane lipid transfer protein VPS13A isoform X1 [K19525]
* SNAPIN (125925766): SNARE-associated protein Snapin [K20002]
* OSBPL1A (125914381): oxysterol-binding protein-related protein 1 isoform X1 [K20174]
* OSBPL2 (125936428): oxysterol-binding protein-related protein 2 isoform X1 [K20174]
* VPS11 (125909108): vacuolar protein sorting-associated protein 11 homolog isoform X1 [K20179]
* VPS16 (125936771): vacuolar protein sorting-associated protein 16 homolog isoform X1 [K20180]
* VPS18 (125909876): vacuolar protein sorting-associated protein 18 homolog [K20181]
* VPS33A (125914218): vacuolar protein sorting-associated protein 33A isoform X1 [K20182]
* VPS39 (125909896): vam6\/Vps39-like protein isoform X1 [K20183]
* VPS41 (125930742): vacuolar protein sorting-associated protein 41 homolog isoform X1 [K20184]
* BLOC1S1 (125919197): biogenesis of lysosome-related organelles complex 1 subunit 1 [K20185]
* BLOC1S3 (125915179): biogenesis of lysosome-related organelles complex 1 subunit 3 [K20186]
* BLOC1S5 (125939589): biogenesis of lysosome-related organelles complex 1 subunit 5 [K20187]
* 125916939: dysbindin-like isoform X1 [K20189]
* LAMTOR1 (125937226): ragulator complex protein LAMTOR1 [K20397]
* LAMTOR2 (125925692): ragulator complex protein LAMTOR2 [K20398]
* LAMTOR4 (125928257): ragulator complex protein LAMTOR4 [K20399]
* DEPTOR (125924446): DEP domain-containing mTOR-interacting protein isoform X1 [K20402]
* TTI1 (125936623): TELO2-interacting protein 1 homolog [K20403]
* OSBP (125933203): oxysterol-binding protein 1 [K20456]
* OSBPL6 (125911804): oxysterol-binding protein-related protein 6 isoform X1 [K20463]
* 125917512: oxysterol-binding protein-related protein 7 [K20463]
* 125918502: oxysterol-binding protein-related protein 7 [K20463]
* OSBPL3 (125930439): oxysterol-binding protein-related protein 3 [K20463]
* OSBPL5 (125929902): oxysterol-binding protein-related protein 5 [K20464]
* KXD1 (125929255): kxDL motif-containing protein 1 isoform X1 [K20818]
* BORCS5 (125920107): BLOC-1-related complex subunit 5 isoform X1 [K20819]
* BORCS6 (125927010): BLOC-1-related complex subunit 6 [K20820]
* BORCS7 (125932930): BLOC-1-related complex subunit 7 isoform X1 [K20821]
* BORCS8 (125930640): BLOC-1-related complex subunit 8 isoform X1 [K20822]
* SLC11A2 (125919047): natural resistance-associated macrophage protein 2 [K21398]
* FIG4 (125938790): phosphatidylinositol 3,5-bisphosphate 5-phosphatase [K22913; EC 3.1.3.-]
* PLEKHM1 (125927690): pleckstrin homology domain-containing family M member 1 [K23282]
* OSTM1 (125938767): osteopetrosis-associated transmembrane protein 1 [K23863]
* DMXL2 (125909996): dmX-like protein 2 isoform X1 [K24155]
* DMXL1 (125934834): dmX-like protein 1 isoform X1 [K24155]
* ROGDI (125927276): protein rogdi [K24628]
* WDR7 (125914544): WD repeat-containing protein 7 isoform X1 [K24738]
* TMEM175 (125922538): TMEM175 potassium channel family protein [K24915]
* NCOA7 (125938892): nuclear receptor coactivator 7 isoform X1 [K25442]
* LYSET (125909229): transmembrane protein 251 isoform X1 [K26747]
* GPR155 (125911827): lysosomal cholesterol signaling protein [K28455]
* LAMP5 (125936810): lysosome-associated membrane glycoprotein 5 [K28774]
